# Fxyd5
Organism: Rattus norvegicus (translated from human by orthology)
Identifier: A0A8I6A4C9

Regulation collected from pathway and interaction resources:
1. Signalling regulators without a cited paper, each activates Fxyd5: A0A8I6B409, Calm1, Calm2, Calm2-ps2 [Cui2007, Wang]